Organism: Erigeron canadensis
Source: MapMan bin assignment (PLAZA 5.0)

Component MCM2 (1):
ECA246G5349

Component MCM3 (1):
ECA236G2001

Component MCM4 (1):
ECA234G2759

Component MCM5 (1):
ECA236G1460

Component MCM6 (1):
ECA240G0581

Component MCM7 (1):
ECA236G0422

Associated component ETG1 (1):
ECA233G3027

Associated component BICE1 (2):
ECA234G3378, ECA240G2987

MapMan bin: Cell cycle organisation > DNA replication > preinitiation > MCM replicative DNA helicase complex
Identifier: 13.2.1.2
Parent bin: Cell cycle organisation > DNA replication > preinitiation
Child terms with annotated genes: Cell cycle organisation > DNA replication > preinitiation > MCM replicative DNA helicase complex > component MCM2 (1); Cell cycle organisation > DNA replication > preinitiation > MCM replicative DNA helicase complex > component MCM3 (1); Cell cycle organisation > DNA replication > preinitiation > MCM replicative DNA helicase complex > component MCM4 (1); Cell cycle organisation > DNA replication > preinitiation > MCM replicative DNA helicase complex > component MCM5 (1); Cell cycle organisation > DNA replication > preinitiation > MCM replicative DNA helicase complex > component MCM6 (1); Cell cycle organisation > DNA replication > preinitiation > MCM replicative DNA helicase complex > component MCM7 (1); Cell cycle organisation > DNA replication > preinitiation > MCM replicative DNA helicase complex > associated component ETG1 (1); Cell cycle organisation > DNA replication > preinitiation > MCM replicative DNA helicase complex > associated component BICE1 (2)
